A KEGG organism pathway
Organism: Equus przewalskii (Przewalski's horse) (Eukaryotes > Animals > Mammals > Perissodactyla)
The steps and any description are KEGG's general ones. This genome's genes are matched to them by orthology.

[Interactions and regulation (reference wiring, genes placed by orthology)]
* IL2 group (IL2, IL4, IL7, IL9, IL15, IL21, TSLP) activates the complex of IL2RA group (IL2RA, IL2RB, IL2RG, IL4R, IL7R, IL9R, IL15RA, IL21R, CRLF2) + JAK1/JAK3.
* The complex of IL2RA group + JAK1/JAK3 activates STAT1 group (STAT1, STAT3, STAT5A, STAT6, 103550391 [STAT5B]) by phosphorylation.
* STAT1 group changes state to STAT1 group.
* STAT1 group induces expression of CISH, SOCS2 group (SOCS2, SOCS3, SOCS4, SOCS5, SOCS6, SOCS7), BCL2, BCL2L1, MCL1, PIM1, MYC, CCND2/CCND3, CDKN1A, AOX1 and GFAP.
* CISH inhibits STAT1 group, STAT5A/103550391 [STAT5B], STAT1/STAT3/STAT6, STAT3, STAT3/STAT4, STAT3/STAT5A/103550391 [STAT5B], STAT1/STAT2 and STAT1/STAT3.
* STAT3 changes state to STAT3.
* STAT3 induces expression of CISH, SOCS2 group, BCL2, BCL2L1, MCL1, PIM1, MYC, CCND2/CCND3, CDKN1A, AOX1 and GFAP.
* SOCS2 group inhibits JAK1/JAK3, JAK2, the complex of JAK1/JAK2 + TYK2, the complex of JAK1/JAK3 + TYK2, the complex of JAK2 + TYK2, the complex of JAK1 + TYK2 and JAK1/JAK2.
* JAK1/JAK3 activates PTPN11/103558567 [PTPN11] and PIK3CD group (PIK3CD, PIK3CA, PIK3R1, PIK3R3, PIK3R2, 103554655 [PIK3CA_B_D]) by phosphorylation.
* PIK3CD group indirectly activates AKT2/AKT1/AKT3.
* AKT2/AKT1/AKT3 indirectly activates MTOR.
* The complex of JAK1/JAK3 + TYK2 activates PTPN11/103558567 [PTPN11] and PIK3CD group by phosphorylation.
* The complex of JAK1/JAK2 + TYK2 activates PTPN11/103558567 [PTPN11] and PIK3CD group by phosphorylation.
* JAK2 activates PTPN11/103558567 [PTPN11] and PIK3CD group by phosphorylation.
* The complex of JAK1 + TYK2 activates PTPN11/103558567 [PTPN11] and PIK3CD group by phosphorylation.
* The complex of JAK2 + TYK2 activates PTPN11/103558567 [PTPN11] and PIK3CD group by phosphorylation.
* JAK1/JAK2 activates PTPN11/103558567 [PTPN11] and PIK3CD group by phosphorylation.
* STAT1/STAT3/STAT6 changes state to STAT1/STAT3/STAT6.
* STAT1/STAT3/STAT6 induces expression of CISH, SOCS2 group, BCL2, BCL2L1, MCL1, PIM1, MYC, CCND2/CCND3, CDKN1A, AOX1 and GFAP.
* STAT5A/103550391 [STAT5B] changes state to STAT5A/103550391 [STAT5B].
* STAT5A/103550391 [STAT5B] induces expression of CISH, SOCS2 group, BCL2, BCL2L1, MCL1, PIM1, MYC, CCND2/CCND3, CDKN1A, AOX1 and GFAP.
* STAT1/STAT2 changes state to STAT1/STAT2.
* STAT1/STAT2 induces expression of CISH, SOCS2 group, BCL2, BCL2L1, MCL1, PIM1, MYC, CCND2/CCND3, CDKN1A, AOX1 and GFAP.
* STAT3/STAT5A/103550391 [STAT5B] changes state to STAT3/STAT5A/103550391 [STAT5B].
* STAT3/STAT5A/103550391 [STAT5B] induces expression of CISH, SOCS2 group, BCL2, BCL2L1, MCL1, PIM1, MYC, CCND2/CCND3, CDKN1A, AOX1 and GFAP.
* STAT3/STAT4 changes state to STAT3/STAT4.
* STAT3/STAT4 induces expression of CISH, SOCS2 group, BCL2, BCL2L1, MCL1, PIM1, MYC, CCND2/CCND3, CDKN1A, AOX1 and GFAP.
* STAT1/STAT3 changes state to STAT1/STAT3.
* STAT1/STAT3 induces expression of CISH, SOCS2 group, BCL2, BCL2L1, MCL1, PIM1, MYC, CCND2/CCND3, CDKN1A, AOX1 and GFAP.
* STAT1/STAT3 changes state to STAT1/STAT3.
* STAT1/STAT3 induces expression of CISH, SOCS2 group, BCL2, BCL2L1, MCL1, PIM1, MYC, CCND2/CCND3, CDKN1A, AOX1 and GFAP.
* PTPN2 inhibits JAK1/JAK3, JAK2, the complex of JAK1/JAK2 + TYK2, the complex of JAK1/JAK3 + TYK2, the complex of JAK2 + TYK2, the complex of JAK1 + TYK2 and JAK1/JAK2 by dephosphorylation.
* PTPN6 inhibits JAK1/JAK3, JAK2, the complex of JAK1/JAK2 + TYK2, the complex of JAK1/JAK3 + TYK2, the complex of JAK2 + TYK2, the complex of JAK1 + TYK2 and JAK1/JAK2 by dephosphorylation.
* STAM/STAM2 activates JAK1/JAK3, JAK2, the complex of JAK1/JAK2 + TYK2, the complex of JAK1/JAK3 + TYK2, the complex of JAK2 + TYK2, the complex of JAK1 + TYK2 and JAK1/JAK2.
* IL3/IL5/CSF2 activates the complex of JAK2 + IL5RA group (IL5RA, CSF2RA, CSF2RB, 103544407 [CSF2RB]).
* The complex of JAK2 + IL5RA group activates STAT5A/103550391 [STAT5B] by phosphorylation.
* IL6 group (IL6, IL13, OSM, LIF, CNTF, CTF1, 103547269 [CTF2]) activates the complex of JAK1/JAK2 + IL4R group (IL4R, IL6R, IL6ST, GALT, IL13RA1, IL13RA2, IL27RA, OSMR, LIFR, CNTFR) + TYK2.
* The complex of JAK1/JAK2 + IL4R group + TYK2 activates STAT1/STAT3/STAT6 by phosphorylation.
* IL10 group (IL10, IL22, IL20, IL24) activates the complex of IL10RA group (IL10RA, IL10RB, IL20RA, IL20RB, IL22RA2) + JAK1/JAK3 + TYK2.
* The complex of IL10RA group + JAK1/JAK3 + TYK2 activates STAT3 by phosphorylation.
* PTPN2 inhibits STAT1 group, STAT5A/103550391 [STAT5B], STAT1/STAT3/STAT6, STAT3, STAT3/STAT4, STAT3/STAT5A/103550391 [STAT5B], STAT1/STAT2 and STAT1/STAT3 by dephosphorylation.
* PIAS1 group (PIAS1, PIAS2, PIAS3, PIAS4) inhibits STAT1 group, STAT5A/103550391 [STAT5B], STAT1/STAT3/STAT6, STAT3, STAT3/STAT4, STAT3/STAT5A/103550391 [STAT5B], STAT1/STAT2 and STAT1/STAT3.
* IL12A/IL12B/IL23A activates the complex of JAK2 + IL12RB1/IL12RB2/IL23R + TYK2.
* The complex of JAK2 + IL12RB1/IL12RB2/IL23R + TYK2 activates STAT3/STAT4 by phosphorylation.
* EPO group (EPO, PRL, THPO, CSF3, LEP, 103549756 [GH]) activates the complex of JAK2 + EPOR group (EPOR, GHR, PRLR, MPL, CSF3R, LEPR).
* The complex of JAK2 + EPOR group activates STAT3/STAT5A/103550391 [STAT5B] by phosphorylation.
* IFNB1 group (IFNB1, IFNE, IFNK, IFNL1, 103558747 [IFNA], 103558748 [IFNA], 103558749 [IFNA], 103558750 [IFNA], 103544584 [IFNA], 103563152 [IFNA], 103563154 [IFNA], 103567855 [IFNA], 103563147 [IFNB], 103563150 [IFNB], 103546142 [IFNL1], 103566034 [IFNL2_3], 103545152 [IFNL2_3], 103558746 [IFNW], 103563151 [IFNW], 103563153 [IFNW], 103567851 [IFNW], 103567852 [IFNW], 103567857 [IFNW]) activates the complex of JAK1 + IFNAR1 group (IFNAR1, IFNAR2, IFNLR1, IL10RB) + TYK2.
* The complex of JAK1 + IFNAR1 group + TYK2 activates STAT1/STAT2 by phosphorylation.
* CREBBP/EP300 activates STAT1 group, STAT5A/103550391 [STAT5B], STAT1/STAT3/STAT6, STAT3, STAT3/STAT4, STAT3/STAT5A/103550391 [STAT5B], STAT1/STAT2 and STAT1/STAT3.
* IFNG activates the complex of JAK1/JAK2 + IFNGR1/IFNGR2.
* The complex of JAK1/JAK2 + IFNGR1/IFNGR2 activates STAT1/STAT3 by phosphorylation.
* EGF/PDGFA/PDGFB activates the complex of JAK1/JAK2 + EGFR/PDGFRA/PDGFRB.
* The complex of JAK1/JAK2 + EGFR/PDGFRA/PDGFRB activates STAT1/STAT3 by phosphorylation.
* IRF9 binds STAT1/STAT2.
* The complex of GRB2 + PTPN11/103558567 [PTPN11] activates SOS1/SOS2.
* SOS1/SOS2 activates HRAS.
* HRAS activates RAF1.

[Genes]
* IL2 (103557874): interleukin 2 [K05429]
* IL3 (103556577): interleukin 3 [K04736]
* IL4 (103563367): interleukin 4 [K05430]
* IL5 (103563197): interleukin 5 [K05428]
* IL6 (103561141): interleukin 6 [K05405]
* IL7 (103547400): interleukin 7 [K05431]
* IL9 (103543483): interleukin 9 [K05432]
* IL10 (103541620): interleukin 10 [K05443]
* IL12A (103562911): interleukin 12A [K05406]
* IL12B (103547779): interleukin 12B [K05425]
* IL13 (103563182): interleukin 13 [K05435]
* IL15 (103549146): interleukin 15 [K05433]
* IL20 (103544371): interleukin-20-like [K22667]
* IL21 (103557875): interleukin 21 [K05434]
* IL22 (103559209): interleukin 22 [K05445]
* IL23A (103557547): interleukin 23 subunit alpha [K05426]
* IL24 (103543888): interleukin 24 [K22668]
* 103558747: interferon alpha-2-like [K05414]
* 103558748: interferon alpha-3 [K05414]
* 103558749: interferon alpha-6-like [K05414]
* 103558750: interferon alpha-2 [K05414]
* 103544584: interferon alpha-14-like [K05414]
* 103563152: interferon alpha-2-like [K05414]
* 103563154: interferon alpha-2-like [K05414]
* 103567855: interferon alpha-1-like [K05414]
* 103563147: interferon beta-like [K05415]
* IFNB1 (103563148): interferon beta [K05415]
* 103563150: interferon beta-like [K05415]
* IFNG (103559339): interferon gamma [K04687]
* IFNE (103558745): interferon epsilon [K05442]
* IFNK (103550285): interferon kappa [K05441]
* IFNL1 (103540302): interferon lambda 1 [K05447]
* 103546142: interferon lambda-1-like [K05447]
* 103566034: uncharacterized LOC103566034 [K22669]
* 103545152: interferon lambda-3-like [K22669]
* 103558746: interferon omega-2-like [K05440]
* 103563151: interferon omega-1-like [K05440]
* 103563153: interferon omega-1-like [K05440]
* 103567851: interferon omega-2-like [K05440]
* 103567852: interferon omega-2 [K05440]
* 103567857: interferon omega-2-like [K05440]
* OSM (103548080): oncostatin M [K05418]
* LIF (103548085): leukemia inhibitory factor [K05419]
* TSLP (103563310): thymic stromal lymphopoietin [K05436]
* CTF1 (103547268): cardiotrophin 1 [K05422]
* 103547269: cardiotrophin-2 [K24382]
* CSF2 (103556575): colony stimulating factor 2 [K05427]
* CNTF (103562028): ciliary neurotrophic factor [K05420]
* CSF3 (103550169): colony stimulating factor 3 [K05423]
* EPO (103555655): erythropoietin [K05437]
* 103549756: somatotropin [K05438]
* LEP (103542787): leptin [K05424]
* THPO (103554738): thrombopoietin [K06854]
* PRL (103555098): prolactin [K05439]
* EGF (103543333): pro-epidermal growth factor-like [K04357]
* PDGFA (103555992): platelet derived growth factor subunit [K04359]
* PDGFB (103565679): platelet derived growth factor subunit [K17386]
* IL2RA (103548896): interleukin 2 receptor subunit alpha [K05068]
* IL2RB (103564462): interleukin 2 receptor subunit beta [K05069]
* IL2RG (103544610): interleukin 2 receptor subunit gamma [K05070]
* IL4R (103556347): interleukin 4 receptor [K05071]
* IL5RA (103550188): interleukin 5 receptor subunit alpha [K05067]
* IL6R (103555416): interleukin 6 receptor [K05055]
* IL7R (103545416): interleukin 7 receptor [K05072]
* IL9R (103563129): interleukin 9 receptor [K05073]
* IL10RA (103546683): interleukin 10 receptor subunit alpha [K05134]
* IL10RB (103549156): interleukin 10 receptor subunit beta [K05135]
* GALT (103542631): galactose-1-phosphate uridylyltransferase [K05056]
* IL12RB1 (103561544): interleukin 12 receptor subunit beta 1 [K05063]
* IL12RB2 (103561906): interleukin 12 receptor subunit beta 2 [K05064]
* IL13RA1 (103542816): interleukin 13 receptor subunit alpha 1 [K05076]
* IL13RA2 (103542488): interleukin 13 receptor subunit alpha 2 [K05077]
* IL15RA (103548904): interleukin 15 receptor subunit alpha [K05074]
* IL20RA (103549042): interleukin 20 receptor subunit alpha [K05136]
* IL20RB (103540014): interleukin 20 receptor subunit beta [K05137]
* IL21R (103556346): interleukin 21 receptor [K05075]
* IL22RA2 (103549044): interleukin 22 receptor subunit alpha 2 [K05139]
* IL23R (103559565): interleukin 23 receptor [K05065]
* IL27RA (103565960): interleukin 27 receptor subunit alpha [K19598]
* IL6ST (103548204): interleukin 6 signal transducer [K05060]
* IFNAR1 (103549120): interferon alpha and beta receptor subunit 1 [K05130]
* IFNAR2 (103549136): interferon alpha and beta receptor subunit 2 [K05131]
* IFNGR1 (103549045): interferon gamma receptor 1 [K05132]
* IFNGR2 (103549109): interferon gamma receptor 2 [K05133]
* IFNLR1 (103566680): interferon lambda receptor 1 [K05140]
* OSMR (103555269): oncostatin M receptor [K05057]
* LIFR (103555314): leukemia inhibitory factor receptor alpha [K05058]
* CRLF2 (103543851): cytokine receptor-like factor 2 [K05078]
* CNTFR (103564365): ciliary neurotrophic factor receptor [K05059]
* CSF2RA (103545274): uncharacterized LOC103545274 [K05066]
* 103544407: cytokine receptor common subunit beta-like [K04738]
* CSF2RB (103540970): colony stimulating factor 2 receptor beta common subunit [K04738]
* CSF3R (103549278): colony stimulating factor 3 receptor [K05061]
* EPOR (103542573): erythropoietin receptor [K05079]
* GHR (103553842): growth hormone receptor [K05080]
* LEPR (103565964): leptin receptor [K05062]
* MPL (103557421): MPL proto-oncogene, thrombopoietin receptor [K05082]
* PRLR (103545339): prolactin receptor [K05081]
* EGFR (103560128): epidermal growth factor receptor [K04361; EC 2.7.10.1]
* PDGFRA (103552305): platelet derived growth factor receptor alpha [K04363; EC 2.7.10.1]
* PDGFRB (103549125): platelet derived growth factor receptor beta [K05089; EC 2.7.10.1]
* JAK1 (103560394): Janus kinase 1 [K11217; EC 2.7.10.2]
* JAK2 (103554269): Janus kinase 2 [K04447; EC 2.7.10.2]
* JAK3 (103542314): Janus kinase 3 [K11218; EC 2.7.10.2]
* TYK2 (103541709): non-receptor tyrosine-protein kinase TYK2-like [K11219; EC 2.7.10.2]
* STAT1 (103548655): signal transducer and activator of transcription 1 [K11220]
* STAT2 (103557548): signal transducer and activator of transcription 2 [K11221]
* STAT3 (103550364): signal transducer and activator of transcription 3 [K04692]
* STAT4 (103548657): signal transducer and activator of transcription 4 [K11222]
* STAT5A (103550390): signal transducer and activator of transcription 5A [K11223]
* 103550391: signal transducer and activator of transcription 5B [K11224]
* STAT6 (103564680): signal transducer and activator of transcription 6 [K11225]
* CISH (103559273): cytokine inducible SH2 containing protein [K04701]
* SOCS2 (103564583): suppressor of cytokine signaling 2 [K04695]
* SOCS3 (103554055): suppressor of cytokine signaling 3 [K04696]
* SOCS4 (103554102): suppressor of cytokine signaling 4 [K04697]
* SOCS5 (103540089): suppressor of cytokine signaling 5 [K04698]
* SOCS6 (103558714): suppressor of cytokine signaling 6 [K04699]
* SOCS7 (103559705): suppressor of cytokine signaling 7 [K04699]
* BCL2 (103550767): BCL2, apoptosis regulator [K02161]
* MCL1 (103547666): BCL2 family apoptosis regulator [K02539]
* BCL2L1 (103559165): BCL2 like 1 [K04570]
* PIM1 (103556604): Pim-1 proto-oncogene, serine/threonine kinase [K04702; EC 2.7.11.1]
* MYC (103567860): v-myc avian myelocytomatosis viral oncogene homolog [K04377]
* CCND2 (103567717): cyclin D2 [K10151]
* CCND3 (103563494): cyclin D3 [K10152]
* CDKN1A (103564535): cyclin dependent kinase inhibitor 1A [K06625]
* AOX1 (103541147): aldehyde oxidase 1 [K00157; EC 1.2.3.1]
* AOX1 (103543311): aldehyde oxidase 2-like [K00157; EC 1.2.3.1]
* GFAP (103551220): glial fibrillary acidic protein [K05640]
* STAM (103564773): signal transducing adaptor molecule [K04705]
* STAM2 (103564782): signal transducing adaptor molecule 2 [K04705]
* PTPN2 (103554305): protein tyrosine phosphatase, non-receptor type 2 [K18026; EC 3.1.3.48]
* PTPN6 (103547027): protein tyrosine phosphatase, non-receptor type 6 [K05697; EC 3.1.3.48]
* IRF9 (103564029): interferon regulatory factor 9 [K04693]
* CREBBP (103553025): CREB binding protein [K04498; EC 2.3.1.48]
* EP300 (103556116): E1A binding protein p300 [K04498; EC 2.3.1.48]
* PIAS1 (103564052): protein inhibitor of activated STAT 1 [K04706; EC 2.3.2.-]
* PIAS2 (103554243): protein inhibitor of activated STAT 2 [K16063; EC 2.3.2.-]
* PIAS3 (103556224): protein inhibitor of activated STAT 3 [K16064; EC 2.3.2.-]
* PIAS4 (103543470): protein inhibitor of activated STAT 4 [K16065; EC 2.3.2.27]
* PTPN11 (103557133): protein tyrosine phosphatase, non-receptor type 11 [K07293; EC 3.1.3.48]
* 103558567: tyrosine-protein phosphatase non-receptor type 11-like [K07293; EC 3.1.3.48]
* GRB2 (103546580): growth factor receptor bound protein 2 [K04364]
* SOS1 (103553088): SOS Ras/Rac guanine nucleotide exchange factor 1 [K03099]
* SOS2 (103556123): SOS Ras/Rho guanine nucleotide exchange factor 2 [K03099]
* HRAS (103567332): HRas proto-oncogene, GTPase [K02833]
* RAF1 (103554541): Raf-1 proto-oncogene, serine/threonine kinase [K04366; EC 2.7.11.1]
* PIK3CD (103549076): phosphatidylinositol-4,5-bisphosphate 3-kinase catalytic subunit delta [K00922; EC 2.7.1.153]
* 103554655: phosphatidylinositol 4 [K00922; EC 2.7.1.153]
* PIK3CA (103552150): phosphatidylinositol-4,5-bisphosphate 3-kinase catalytic subunit alpha [K00922; EC 2.7.1.153]
* PIK3R1 (103548220): phosphoinositide-3-kinase regulatory subunit 1 [K02649]
* PIK3R3 (103551868): phosphoinositide-3-kinase regulatory subunit 3 [K02649]
* PIK3R2 (103561550): phosphoinositide-3-kinase regulatory subunit 2 [K02649]
* AKT2 (103560497): AKT serine/threonine kinase 2 [K04456; EC 2.7.11.1]
* AKT1 (103540249): AKT serine/threonine kinase 1 [K04456; EC 2.7.11.1]
* AKT3 (103555421): AKT serine/threonine kinase 3 [K04456; EC 2.7.11.1]
* MTOR (103552237): mechanistic target of rapamycin [K07203; EC 2.7.11.1]

The pathway described above: JAK-STAT signaling pathway - Equus przewalskii (Przewalski's horse)
KEGG pathway epz04630
Class: Environmental Information Processing > Signal transduction
